Organism: Zoysia japonica ssp. nagirizaki
Source: MapMan bin assignment (PLAZA 5.0)

Genes assigned to this bin (1):
- Zjn_sc00141.1.g00760.1.am.mkhc

MapMan bin: Multi-process regulation > G-protein-dependent signalling > heterotrimeric G-protein complex > non-canonical component alpha (XLG)
Identifier: 27.9.2.2
Parent bin: Multi-process regulation > G-protein-dependent signalling > heterotrimeric G-protein complex
